Protein modification > phosphorylation > protein tyrosine phosphatase (PTP) superfamily > atypical PTP phosphatase (PFA-DSP)
Oryza sativa ssp. indica, MapMan bin assignment (PLAZA 5.0)

Identifier: 18.4.24.4
Parent bin: Protein modification > phosphorylation > protein tyrosine phosphatase (PTP) superfamily

Genes assigned to this bin (4):
OsR498G0916769500.01 OsR498G1221413100.01 OsR498G0611833100.01 OsR498G0204846400.01
